Sulfur metabolism in Komagataella phaffii GS115
Subsystem of ecModel_batch_improved (Yeast-Species-GEMs, ec_Komagataella_pastoris_GEM), a genome-scale metabolic model of Komagataella phaffii GS115. It holds 18 reactions and 34 genes.

1. ATP adenylyltransferase, EC 2.7.7.5, 2.7.7.53
   ADP + GTP + H+ → P1-(5'-adenosyl),P4-(5'-guanosyl) tetraphosphate + phosphate  (cytoplasm)
   Genes: PAS_chr1-1_0323

2. ATP adenylyltransferase, EC 2.7.7.5, 2.7.7.53
   GDP + GTP + H+ → P(1),P(4)-bis(5'-guanosyl) tetraphosphate + phosphate  (cytoplasm)
   Genes: PAS_chr1-1_0323

3. O-acetylhomoserine (thiol)-lyase, EC 2.5.1.47, 2.5.1.49
   methanethiol + O-acetyl-L-homoserine → acetate + H+ + L-methionine  (cytoplasm)
   Genes: PAS_chr4_0330

4. sulfate adenylyltransferase (ADP), EC 2.7.7.5, 2.7.7.53
   ADP + H+ + sulphate → 5'-adenylyl sulfate + phosphate  (cytoplasm)
   Genes: PAS_chr1-1_0323

5. adenylyl-sulfate kinase (No1)
   5'-adenylyl sulfate + ATP + 6.3131e-05 prot_C4R578 → 3'-phospho-5'-adenylyl sulfate + ADP + H+  (cytoplasm)
   Genes: PAS_chr3_0667

6. phosphoadenylyl-sulfate reductase (thioredoxin), EC 1.8.4.8
   3'-phospho-5'-adenylyl sulfate + TRX1 → adenosine 3',5'-bismonophosphate + 2 H+ + sulphite + TRX1 disulphide  (cytoplasm)
   Genes: PAS_chr4_0284 and Komagataella_pastoris@Seq_3302

7. 3',5'-bisphosphate nucleotidase (No1)
   adenosine 3',5'-bismonophosphate + H2O + 1.2626e-05 prot_C4R107 → AMP + phosphate  (cytoplasm)
   Genes: PAS_chr2-1_0547

8. sulfite reductase (NADPH2) (No1)
   5 H+ + 3 NADPH + sulphite + 1.7806e-06 prot_C4R6G5 + 1.7806e-06 prot_C4R7N9 → 3 H2O + hydrogen sulfide + 3 NADP(+)  (cytoplasm)
   Genes: PAS_chr4_0951 and PAS_chr3_1084

9. cysteine synthase, EC 2.5.1.47, 2.5.1.49
   hydrogen sulfide + O-acetyl-L-serine → acetate + H+ + L-cysteine  (cytoplasm)
   Genes: PAS_chr4_0330

10. cystathionine gamma-synthase, EC 2.5.1.48
   L-cysteine + O-acetyl-L-homoserine → acetate + H+ + L-cystathionine  (cytoplasm)
   Genes: PAS_chr2-1_0752

11. O-acetylhomoserine (thiol)-lyase, EC 2.5.1.47, 2.5.1.49
   hydrogen sulfide + O-acetyl-L-homoserine → acetate + H+ + L-homocysteine  (cytoplasm)
   Genes: PAS_chr4_0330

12. sulfate adenylyltransferase (No1)
   ATP + H+ + sulphate + 7.716e-06 prot_C4QXW4 → 5'-adenylyl sulfate + diphosphate  (cytoplasm)
   Genes: PAS_chr1-4_0253

13. (R)-lactate:ferricytochrome-c 2-oxidoreductase, EC 1.1.2.4, 1.1.99.-
   (R)-lactate [cytoplasm] + 2 ferricytochrome c [mitochondrion] → 2 ferrocytochrome c [mitochondrion] + pyruvate [cytoplasm]
   Genes: (PAS_chr3_1021 and PAS_chr4_0018) or (PAS_chr4_0018 and PAS_chr3_0674)

14. ferrocytochrome-c:oxygen oxidoreductase, EC 1.9.3.1
   ferrocytochrome c [mitochondrion] + 1.266 H+ [mitochondrion] + 0.25 oxygen [mitochondrion] → ferricytochrome c [mitochondrion] + 0.633 H+ [cytoplasm] + 0.5 H2O [mitochondrion]
   Genes: (PAS_chr2-2_0265 and PAS_chr4_0018 and PAS_chr2-1_0363 and PAS_chr3_0824 and PAS_chr2-2_0266 and PAS_chr2-1_0746 and PAS_chr3_0615) or (PAS_chr2-2_0265 and PAS_chr2-2_0344 and PAS_chr2-1_0349 and PAS_chr2-2_0372 and PAS_chr3_0428 and PAS_chr2-1_0226)

15. (R)-lactate:ferricytochrome-c 2-oxidoreductase, EC 1.1.2.4, 1.1.99.-
   (R)-lactate + 2 ferricytochrome c → 2 ferrocytochrome c + pyruvate  (mitochondrion)
   Genes: PAS_chr3_0674 and PAS_chr4_0018

16. ferrocytochrome-c:hydrogen-peroxide oxidoreductase (No1)
   2 ferrocytochrome c [mitochondrion] + hydrogen peroxide [mitochondrion] + 2.7778e-07 prot_C4R2S5 [cytoplasm] + 2.7778e-07 prot_C4R6L9 [cytoplasm] → 2 ferricytochrome c [mitochondrion] + 2 H2O [mitochondrion]
   Genes: PAS_chr4_0018 and PAS_chr2-2_0127

17. (S)-lactate:ferricytochrome-c 2-oxidoreductase, EC 1.1.2.3
   (S)-lactate [cytoplasm] + 2 ferricytochrome c [mitochondrion] → 2 ferrocytochrome c [mitochondrion] + pyruvate [cytoplasm]
   Genes: PAS_chr4_0018 and PAS_chr4_0272

18. ubiquinol:ferricytochrome c reductase, EC 1.10.2.2
   2 ferricytochrome c [mitochondrion] + 1.266 H+ [mitochondrion] + ubiquinol-6 [mitochondrion] → 2 ferrocytochrome c [mitochondrion] + 2.532 H+ [cytoplasm] + ubiquinone-6 [mitochondrion]
   Genes: PAS_chr1-1_0099 and PAS_chr1-1_0322 and PAS_chr4_0018 and PAS_chr1-1_0217 and PAS_chr4_0520 and PAS_chr2-1_0717 and PAS_chr1-4_0313 and PAS_chr3_0997 and PAS_chr2-2_0430

Genes: PAS_chr3_1021, PAS_chr4_0018, PAS_chr3_0674, PAS_chr4_0272, PAS_chr1-1_0323, PAS_chr2-1_0752, PAS_chr4_0330, PAS_chr2-2_0265, PAS_chr2-1_0363, PAS_chr3_0824, PAS_chr2-2_0266, PAS_chr2-1_0746, PAS_chr3_0615, PAS_chr2-2_0344, PAS_chr2-1_0349, PAS_chr2-2_0372, PAS_chr3_0428, PAS_chr2-1_0226, PAS_chr1-1_0099, PAS_chr1-1_0322, PAS_chr1-1_0217, PAS_chr4_0520, PAS_chr2-1_0717, PAS_chr1-4_0313, PAS_chr3_0997, PAS_chr2-2_0430, PAS_chr4_0284, Komagataella_pastoris@Seq_3302, PAS_chr2-1_0547, PAS_chr3_0667, PAS_chr2-2_0127, PAS_chr1-4_0253, PAS_chr4_0951, PAS_chr3_1084